# Fatty acid biosynthesis - Lotus japonicus
KEGG pathway lja00061
Organism: Lotus japonicus (Eukaryotes > Plants > Eudicots > Pea family)
Derived from the reference map by orthology, which does not show that the pathway is active here.
Class: Metabolism > Lipid metabolism

Fatty acid biosynthesis, elongation (module M00083, complete in this genome)
1. Acetyl-[acyl-carrier protein] + Malonyl-[acyl-carrier protein] => Acetoacetyl-[acp]. Acetyl-[acyl-carrier protein] + Malonyl-[acyl-carrier protein] <=> Acetoacetyl-[acp] + CO2 + Acyl-carrier protein (R04355, EC 2.3.1.179). Catalysed by 3-oxoacyl-[acyl-carrier-protein] synthase II: Lj0g3v0075349.1, Lj0g3v0190609.1, Lj0g3v0190609.2, Lj0g3v0092509.1, Lj0g3v0092509.2, Lj4g3v2214840.1, Lj4g3v3014310.1, Lj4g3v3014300.1, Lj6g3v1163990.1, Lj6g3v1163990.2.
2. Acetoacetyl-[acp] <=> (3R)-3-Hydroxybutanoyl-[acyl-carrier protein]. (3R)-3-Hydroxybutanoyl-[acyl-carrier protein] + NADP+ <=> Acetoacetyl-[acp] + NADPH + H+ (R04533, EC 1.1.1.100). Catalysed by 3-oxoacyl-[acyl-carrier protein] reductase: Lj1g3v3964680.1, Lj0g3v0319049.1, Lj0g3v0331839.2.
3. (3R)-3-Hydroxybutanoyl-[acyl-carrier protein] <=> But-2-enoyl-[acyl-carrier protein]. (3R)-3-Hydroxybutanoyl-[acyl-carrier protein] <=> But-2-enoyl-[acyl-carrier protein] + H2O (R04428, EC 4.2.1.59). Catalysed by 3-hydroxyacyl-[acyl-carrier-protein] dehydratase: Lj4g3v0340700.2.
4. But-2-enoyl-[acyl-carrier protein] <=> Butyryl-[acp]. Butyryl-[acp] + NAD+ <=> But-2-enoyl-[acyl-carrier protein] + NADH + H+ (R04429, EC 1.3.1.9). Catalysed by enoyl-[acyl-carrier protein] reductase I: Lj0g3v0249039.2, Lj3g3v3513650.1. Alternatively: Butyryl-[acp] + NADP+ <=> But-2-enoyl-[acyl-carrier protein] + NADPH + H+ (R04430, EC 1.3.1.10, 1.3.1.-). Catalysed by enoyl-[acyl-carrier protein] reductase I: Lj0g3v0249039.2, Lj3g3v3513650.1; mitochondrial enoyl-[acyl-carrier protein] reductase / trans-2-enoyl-CoA reductase: Lj0g3v0023479.1.
5. Butyryl-[acp] + Malonyl-[acyl-carrier protein] => 3-Oxohexanoyl-[acp]. Butyryl-[acp] + Malonyl-[acyl-carrier protein] <=> 3-Oxohexanoyl-[acp] + CO2 + Acyl-carrier protein (R04952, EC 2.3.1.179). Catalysed by 3-oxoacyl-[acyl-carrier-protein] synthase II: Lj0g3v0075349.1, Lj0g3v0190609.1, Lj0g3v0190609.2, Lj0g3v0092509.1, Lj0g3v0092509.2, Lj4g3v2214840.1, Lj4g3v3014310.1, Lj4g3v3014300.1, Lj6g3v1163990.1, Lj6g3v1163990.2.
6. 3-Oxohexanoyl-[acp] <=> (3R)-3-Hydroxyhexanoyl-[acyl-carrier protein]. (3R)-3-Hydroxyhexanoyl-[acyl-carrier protein] + NADP+ <=> 3-Oxohexanoyl-[acp] + NADPH + H+ (R04953, EC 1.1.1.100). Catalysed by 3-oxoacyl-[acyl-carrier protein] reductase: Lj1g3v3964680.1, Lj0g3v0319049.1, Lj0g3v0331839.2.
7. (3R)-3-Hydroxyhexanoyl-[acyl-carrier protein] <=> trans-Hex-2-enoyl-[acp]. (3R)-3-Hydroxyhexanoyl-[acyl-carrier protein] <=> trans-Hex-2-enoyl-[acp] + H2O (R04954, EC 4.2.1.59). Catalysed by 3-hydroxyacyl-[acyl-carrier-protein] dehydratase: Lj4g3v0340700.2.
8. trans-Hex-2-enoyl-[acp] <=> Hexanoyl-[acp]. Hexanoyl-[acp] + NAD+ <=> trans-Hex-2-enoyl-[acp] + NADH + H+ (R04955, EC 1.3.1.9). Catalysed by enoyl-[acyl-carrier protein] reductase I: Lj0g3v0249039.2, Lj3g3v3513650.1. Alternatively: Hexanoyl-[acp] + NADP+ <=> trans-Hex-2-enoyl-[acp] + NADPH + H+ (R04956, EC 1.3.1.10, 1.3.1.-). Catalysed by enoyl-[acyl-carrier protein] reductase I: Lj0g3v0249039.2, Lj3g3v3513650.1; mitochondrial enoyl-[acyl-carrier protein] reductase / trans-2-enoyl-CoA reductase: Lj0g3v0023479.1.
9. Hexanoyl-[acp] + Malonyl-[acyl-carrier protein] => 3-Oxooctanoyl-[acp]. Hexanoyl-[acp] + Malonyl-[acyl-carrier protein] <=> 3-Oxooctanoyl-[acp] + CO2 + Acyl-carrier protein (R04957, EC 2.3.1.179). Catalysed by 3-oxoacyl-[acyl-carrier-protein] synthase II: Lj0g3v0075349.1, Lj0g3v0190609.1, Lj0g3v0190609.2, Lj0g3v0092509.1, Lj0g3v0092509.2, Lj4g3v2214840.1, Lj4g3v3014310.1, Lj4g3v3014300.1, Lj6g3v1163990.1, Lj6g3v1163990.2.
10. 3-Oxooctanoyl-[acp] <=> (3R)-3-Hydroxyoctanoyl-[acyl-carrier protein]. (3R)-3-Hydroxyoctanoyl-[acyl-carrier protein] + NADP+ <=> 3-Oxooctanoyl-[acp] + NADPH + H+ (R04536, EC 1.1.1.100). Catalysed by 3-oxoacyl-[acyl-carrier protein] reductase: Lj1g3v3964680.1, Lj0g3v0319049.1, Lj0g3v0331839.2.
11. (3R)-3-Hydroxyoctanoyl-[acyl-carrier protein] <=> trans-Oct-2-enoyl-[acp]. (3R)-3-Hydroxyoctanoyl-[acyl-carrier protein] <=> trans-Oct-2-enoyl-[acp] + H2O (R04537, EC 4.2.1.59). Catalysed by 3-hydroxyacyl-[acyl-carrier-protein] dehydratase: Lj4g3v0340700.2.
12. trans-Oct-2-enoyl-[acp] <=> Octanoyl-[acp]. Octanoyl-[acp] + NAD+ <=> trans-Oct-2-enoyl-[acp] + NADH + H+ (R04958, EC 1.3.1.9). Catalysed by enoyl-[acyl-carrier protein] reductase I: Lj0g3v0249039.2, Lj3g3v3513650.1. Alternatively: Octanoyl-[acp] + NADP+ <=> trans-Oct-2-enoyl-[acp] + NADPH + H+ (R04959, EC 1.3.1.10, 1.3.1.-). Catalysed by enoyl-[acyl-carrier protein] reductase I: Lj0g3v0249039.2, Lj3g3v3513650.1; mitochondrial enoyl-[acyl-carrier protein] reductase / trans-2-enoyl-CoA reductase: Lj0g3v0023479.1.
13. Octanoyl-[acp] + Malonyl-[acyl-carrier protein] => 3-Oxodecanoyl-[acp]. Octanoyl-[acp] + Malonyl-[acyl-carrier protein] <=> 3-Oxodecanoyl-[acp] + CO2 + Acyl-carrier protein (R04960, EC 2.3.1.179). Catalysed by 3-oxoacyl-[acyl-carrier-protein] synthase II: Lj0g3v0075349.1, Lj0g3v0190609.1, Lj0g3v0190609.2, Lj0g3v0092509.1, Lj0g3v0092509.2, Lj4g3v2214840.1, Lj4g3v3014310.1, Lj4g3v3014300.1, Lj6g3v1163990.1, Lj6g3v1163990.2.
14. 3-Oxodecanoyl-[acp] <=> (3R)-3-Hydroxydecanoyl-[acyl-carrier protein]. (3R)-3-Hydroxydecanoyl-[acyl-carrier protein] + NADP+ <=> 3-Oxodecanoyl-[acp] + NADPH (R04534, EC 1.1.1.100). Catalysed by 3-oxoacyl-[acyl-carrier protein] reductase: Lj1g3v3964680.1, Lj0g3v0319049.1, Lj0g3v0331839.2.
15. (3R)-3-Hydroxydecanoyl-[acyl-carrier protein] <=> trans-Dec-2-enoyl-[acp]. (3R)-3-Hydroxydecanoyl-[acyl-carrier protein] <=> trans-Dec-2-enoyl-[acp] + H2O (R04535, EC 4.2.1.59). Catalysed by 3-hydroxyacyl-[acyl-carrier-protein] dehydratase: Lj4g3v0340700.2.
16. trans-Dec-2-enoyl-[acp] <=> Decanoyl-[acp]. Decanoyl-[acp] + NAD+ <=> trans-Dec-2-enoyl-[acp] + NADH + H+ (R04961, EC 1.3.1.9). Catalysed by enoyl-[acyl-carrier protein] reductase I: Lj0g3v0249039.2, Lj3g3v3513650.1. Alternatively: Decanoyl-[acp] + NADP+ <=> trans-Dec-2-enoyl-[acp] + NADPH + H+ (R04962, EC 1.3.1.10, 1.3.1.-). Catalysed by enoyl-[acyl-carrier protein] reductase I: Lj0g3v0249039.2, Lj3g3v3513650.1; mitochondrial enoyl-[acyl-carrier protein] reductase / trans-2-enoyl-CoA reductase: Lj0g3v0023479.1.
17. Decanoyl-[acp] + Malonyl-[acyl-carrier protein] => 3-Oxododecanoyl-[acp]. Decanoyl-[acp] + Malonyl-[acyl-carrier protein] <=> 3-Oxododecanoyl-[acp] + CO2 + Acyl-carrier protein (R04963, EC 2.3.1.179). Catalysed by 3-oxoacyl-[acyl-carrier-protein] synthase II: Lj0g3v0075349.1, Lj0g3v0190609.1, Lj0g3v0190609.2, Lj0g3v0092509.1, Lj0g3v0092509.2, Lj4g3v2214840.1, Lj4g3v3014310.1, Lj4g3v3014300.1, Lj6g3v1163990.1, Lj6g3v1163990.2.
18. 3-Oxododecanoyl-[acp] <=> (3R)-3-Hydroxydodecanoyl-[acyl-carrier protein]. (3R)-3-Hydroxydodecanoyl-[acyl-carrier protein] + NADP+ <=> 3-Oxododecanoyl-[acp] + NADPH + H+ (R04964, EC 1.1.1.100). Catalysed by 3-oxoacyl-[acyl-carrier protein] reductase: Lj1g3v3964680.1, Lj0g3v0319049.1, Lj0g3v0331839.2.
19. (3R)-3-Hydroxydodecanoyl-[acyl-carrier protein] <=> trans-Dodec-2-enoyl-[acp]. (3R)-3-Hydroxydodecanoyl-[acyl-carrier protein] <=> trans-Dodec-2-enoyl-[acp] + H2O (R04965, EC 4.2.1.59). Catalysed by 3-hydroxyacyl-[acyl-carrier-protein] dehydratase: Lj4g3v0340700.2.
20. trans-Dodec-2-enoyl-[acp] <=> Dodecanoyl-[acyl-carrier protein]. Dodecanoyl-[acyl-carrier protein] + NAD+ <=> trans-Dodec-2-enoyl-[acp] + NADH + H+ (R04724, EC 1.3.1.9). Catalysed by enoyl-[acyl-carrier protein] reductase I: Lj0g3v0249039.2, Lj3g3v3513650.1. Alternatively: Dodecanoyl-[acyl-carrier protein] + NADP+ <=> trans-Dodec-2-enoyl-[acp] + NADPH + H+ (R04725, EC 1.3.1.10, 1.3.1.-). Catalysed by enoyl-[acyl-carrier protein] reductase I: Lj0g3v0249039.2, Lj3g3v3513650.1; mitochondrial enoyl-[acyl-carrier protein] reductase / trans-2-enoyl-CoA reductase: Lj0g3v0023479.1.
21. Dodecanoyl-[acyl-carrier protein] + Malonyl-[acyl-carrier protein] => 3-Oxotetradecanoyl-[acp]. Dodecanoyl-[acyl-carrier protein] + Malonyl-[acyl-carrier protein] <=> 3-Oxotetradecanoyl-[acp] + CO2 + Acyl-carrier protein (R04726, EC 2.3.1.179). Catalysed by 3-oxoacyl-[acyl-carrier-protein] synthase II: Lj0g3v0075349.1, Lj0g3v0190609.1, Lj0g3v0190609.2, Lj0g3v0092509.1, Lj0g3v0092509.2, Lj4g3v2214840.1, Lj4g3v3014310.1, Lj4g3v3014300.1, Lj6g3v1163990.1, Lj6g3v1163990.2.
22. 3-Oxotetradecanoyl-[acp] <=> (3R)-3-Hydroxytetradecanoyl-[acyl-carrier protein]. (3R)-3-Hydroxytetradecanoyl-[acyl-carrier protein] + NADP+ <=> 3-Oxotetradecanoyl-[acp] + NADPH + H+ (R04566, EC 1.1.1.100). Catalysed by 3-oxoacyl-[acyl-carrier protein] reductase: Lj1g3v3964680.1, Lj0g3v0319049.1, Lj0g3v0331839.2.
23. (3R)-3-Hydroxytetradecanoyl-[acyl-carrier protein] <=> trans-Tetradec-2-enoyl-[acp]. (3R)-3-Hydroxytetradecanoyl-[acyl-carrier protein] <=> trans-Tetradec-2-enoyl-[acp] + H2O (R04568, EC 4.2.1.59). Catalysed by 3-hydroxyacyl-[acyl-carrier-protein] dehydratase: Lj4g3v0340700.2.
24. trans-Tetradec-2-enoyl-[acp] <=> Tetradecanoyl-[acp]. Tetradecanoyl-[acp] + NAD+ <=> trans-Tetradec-2-enoyl-[acp] + NADH + H+ (R04966, EC 1.3.1.9). Catalysed by enoyl-[acyl-carrier protein] reductase I: Lj0g3v0249039.2, Lj3g3v3513650.1. Alternatively: Tetradecanoyl-[acp] + NADP+ <=> trans-Tetradec-2-enoyl-[acp] + NADPH + H+ (R04967, EC 1.3.1.10, 1.3.1.-). Catalysed by enoyl-[acyl-carrier protein] reductase I: Lj0g3v0249039.2, Lj3g3v3513650.1; mitochondrial enoyl-[acyl-carrier protein] reductase / trans-2-enoyl-CoA reductase: Lj0g3v0023479.1.
25. Tetradecanoyl-[acp] + Malonyl-[acyl-carrier protein] => 3-Oxohexadecanoyl-[acp]. Tetradecanoyl-[acp] + Malonyl-[acyl-carrier protein] <=> 3-Oxohexadecanoyl-[acp] + CO2 + Acyl-carrier protein (R04968, EC 2.3.1.179). Catalysed by 3-oxoacyl-[acyl-carrier-protein] synthase II: Lj0g3v0075349.1, Lj0g3v0190609.1, Lj0g3v0190609.2, Lj0g3v0092509.1, Lj0g3v0092509.2, Lj4g3v2214840.1, Lj4g3v3014310.1, Lj4g3v3014300.1, Lj6g3v1163990.1, Lj6g3v1163990.2.
26. 3-Oxohexadecanoyl-[acp] <=> (3R)-3-Hydroxypalmitoyl-[acyl-carrier protein]. (3R)-3-Hydroxypalmitoyl-[acyl-carrier protein] + NADP+ <=> 3-Oxohexadecanoyl-[acp] + NADPH + H+ (R04543, EC 1.1.1.100). Catalysed by 3-oxoacyl-[acyl-carrier protein] reductase: Lj1g3v3964680.1, Lj0g3v0319049.1, Lj0g3v0331839.2.
27. (3R)-3-Hydroxypalmitoyl-[acyl-carrier protein] <=> trans-Hexadec-2-enoyl-[acp]. (3R)-3-Hydroxypalmitoyl-[acyl-carrier protein] <=> trans-Hexadec-2-enoyl-[acp] + H2O (R04544, EC 4.2.1.59). Catalysed by 3-hydroxyacyl-[acyl-carrier-protein] dehydratase: Lj4g3v0340700.2.
28. trans-Hexadec-2-enoyl-[acp] <=> Hexadecanoyl-[acp]. Hexadecanoyl-[acp] + NAD+ <=> trans-Hexadec-2-enoyl-[acp] + NADH + H+ (R04969, EC 1.3.1.9). Catalysed by enoyl-[acyl-carrier protein] reductase I: Lj0g3v0249039.2, Lj3g3v3513650.1. Alternatively: Hexadecanoyl-[acp] + NADP+ <=> trans-Hexadec-2-enoyl-[acp] + NADPH + H+ (R04970, EC 1.3.1.10, 1.3.1.-). Catalysed by enoyl-[acyl-carrier protein] reductase I: Lj0g3v0249039.2, Lj3g3v3513650.1; mitochondrial enoyl-[acyl-carrier protein] reductase / trans-2-enoyl-CoA reductase: Lj0g3v0023479.1.

Fatty acid biosynthesis, initiation (module M00082, complete in this genome)
1. Acetyl-CoA <=> Malonyl-CoA. ATP + Acetyl-CoA + HCO3- <=> ADP + Orthophosphate + Malonyl-CoA (R00742, EC 6.4.1.2). Catalysed by acetyl-CoA carboxylase, biotin carboxylase subunit: Lj4g3v3015020.1; acetyl-CoA carboxylase carboxyl transferase subunit alpha: Lj1g3v2628750.3, Lj0g3v0256879.2; acetyl-CoA carboxylase carboxyl transferase subunit beta: Ljchlorog3v0000580.1 (Ljclg3v0000580.1); acetyl-CoA carboxylase biotin carboxyl carrier protein: Lj1g3v2838150.1, Lj1g3v3008790.1, Lj1g3v3008790.2, Lj2g3v1079560.1; acetyl-CoA carboxylase / biotin carboxylase 1: Lj0g3v0268829.1.
2. Malonyl-CoA => Malonyl-[acyl-carrier protein]. Malonyl-CoA + Acyl-carrier protein <=> CoA + Malonyl-[acyl-carrier protein] (R01626, EC 2.3.1.39). Catalysed by [acyl-carrier-protein] S-malonyltransferase: Lj0g3v0326009.1, Lj0g3v0326009.2.
3. From the substrate of step 1: Acetyl-CoA => Acetyl-[acyl-carrier protein]. Reaction R01624. No gene is listed for this step.
4. Acetyl-[acyl-carrier protein] + Malonyl-[acyl-carrier protein] => Acetoacetyl-[acp]. Reaction R04355 (Lj0g3v0075349.1, Lj0g3v0190609.1, Lj0g3v0190609.2, Lj0g3v0092509.1, Lj0g3v0092509.2, Lj4g3v2214840.1, Lj4g3v3014310.1, Lj4g3v3014300.1, Lj6g3v1163990.1, Lj6g3v1163990.2), as in step 1 of module M00083.
* Alternative to steps 3-4: Acetyl-CoA + Malonyl-[acyl-carrier protein] => Acetoacetyl-[acp]. Acetyl-CoA + Malonyl-[acyl-carrier protein] <=> Acetoacetyl-[acp] + CoA + CO2 (R10707, EC 2.3.1.180). Catalysed by 3-oxoacyl-[acyl-carrier-protein] synthase III: Lj3g3v0012320.1.

Further reactions
* Hexadecanoic acid => Palmitoyl-CoA. ATP + Hexadecanoic acid + CoA <=> AMP + Palmitoyl-CoA + Diphosphate (R01280, EC 6.2.1.3). Catalysed by long-chain-fatty-acid---CoA ligase: Lj0g3v0002899.2, Lj0g3v0002899.3, Lj0g3v0169949.1, Lj0g3v0169949.2, Lj0g3v0046889.1, Lj4g3v2580340.1, Lj6g3v0217230.1, Lj1g3v4833890.1, Lj2g3v2088200.1, Lj1g3v0814960.1, Lj0g3v0173579.1, Lj0g3v0251229.1, Lj4g3v0878920.1, Lj5g3v2057370.1, Lj5g3v2057370.2, Lj6g3v0291960.2, Lj3g3v3337810.1, Lj5g3v1575190.1, Lj5g3v1575190.2, Lj4g3v3003900.1, Lj4g3v3003900.2.
* Acyl-[acyl-carrier protein] + Malonyl-[acyl-carrier protein] => 3-Oxoacyl-[acyl-carrier protein]. Acyl-[acyl-carrier protein] + Malonyl-[acyl-carrier protein] <=> 3-Oxoacyl-[acyl-carrier protein] + CO2 + Acyl-carrier protein (R02768, EC 2.3.1.179). Catalysed by 3-oxoacyl-[acyl-carrier-protein] synthase II: Lj0g3v0075349.1, Lj0g3v0190609.1, Lj0g3v0190609.2, Lj0g3v0092509.1, Lj0g3v0092509.2, Lj4g3v2214840.1, Lj4g3v3014310.1, Lj4g3v3014300.1, Lj6g3v1163990.1, Lj6g3v1163990.2.
* 3-Oxoacyl-[acyl-carrier protein] <=> (3R)-3-Hydroxyacyl-[acyl-carrier protein]. (3R)-3-Hydroxyacyl-[acyl-carrier protein] + NADP+ <=> 3-Oxoacyl-[acyl-carrier protein] + NADPH + H+ (R02767, EC 1.1.1.100). Catalysed by 3-oxoacyl-[acyl-carrier protein] reductase: Lj1g3v3964680.1, Lj0g3v0319049.1, Lj0g3v0331839.2.
* (3R)-3-Hydroxyacyl-[acyl-carrier protein] <=> trans-2,3-Dehydroacyl-[acyl-carrier protein]. (3R)-3-Hydroxyacyl-[acyl-carrier protein] <=> trans-2,3-Dehydroacyl-[acyl-carrier protein] + H2O (R10208, EC 4.2.1.59). Catalysed by 3-hydroxyacyl-[acyl-carrier-protein] dehydratase: Lj4g3v0340700.2.
* trans-2,3-Dehydroacyl-[acyl-carrier protein] <=> Acyl-[acyl-carrier protein]. Acyl-[acyl-carrier protein] + NAD+ <=> trans-2,3-Dehydroacyl-[acyl-carrier protein] + NADH + H+ (R01403, EC 1.3.1.9). Catalysed by enoyl-[acyl-carrier protein] reductase I: Lj0g3v0249039.2, Lj3g3v3513650.1.
* trans-2,3-Dehydroacyl-[acyl-carrier protein] <=> Acyl-[acyl-carrier protein]. Acyl-[acyl-carrier protein] + NADP+ <=> trans-2,3-Dehydroacyl-[acyl-carrier protein] + NADPH + H+ (R01404, EC 1.3.1.10, 1.3.1.-). Catalysed by enoyl-[acyl-carrier protein] reductase I: Lj0g3v0249039.2, Lj3g3v3513650.1; mitochondrial enoyl-[acyl-carrier protein] reductase / trans-2-enoyl-CoA reductase: Lj0g3v0023479.1.
* Hexadecanoyl-[acp] + Malonyl-[acyl-carrier protein] => 3-Oxostearoyl-[acp]. Hexadecanoyl-[acp] + Malonyl-[acyl-carrier protein] <=> 3-Oxostearoyl-[acp] + Acyl-carrier protein + CO2 (R07762, EC 2.3.1.179). Catalysed by 3-oxoacyl-[acyl-carrier-protein] synthase II: Lj0g3v0075349.1, Lj0g3v0190609.1, Lj0g3v0190609.2, Lj0g3v0092509.1, Lj0g3v0092509.2, Lj4g3v2214840.1, Lj4g3v3014310.1, Lj4g3v3014300.1, Lj6g3v1163990.1, Lj6g3v1163990.2.
* 3-Oxostearoyl-[acp] <=> (3R)-3-Hydroxyoctadecanoyl-[acyl-carrier protein]. 3-Oxostearoyl-[acp] + NADPH + H+ <=> (3R)-3-Hydroxyoctadecanoyl-[acyl-carrier protein] + NADP+ (R07763, EC 1.1.1.100). Catalysed by 3-oxoacyl-[acyl-carrier protein] reductase: Lj1g3v3964680.1, Lj0g3v0319049.1, Lj0g3v0331839.2.
* (3R)-3-Hydroxyoctadecanoyl-[acyl-carrier protein] <=> (2E)-Octadecenoyl-[acp]. (3R)-3-Hydroxyoctadecanoyl-[acyl-carrier protein] <=> (2E)-Octadecenoyl-[acp] + H2O (R07764, EC 2.3.1.-, 4.2.1.-). Catalysed by 3-hydroxyacyl-[acyl-carrier-protein] dehydratase: Lj4g3v0340700.2.
* (2E)-Octadecenoyl-[acp] <=> Octadecanoyl-[acyl-carrier protein]. (2E)-Octadecenoyl-[acp] + NADH + H+ <=> Octadecanoyl-[acyl-carrier protein] + NAD+ (R07765, EC 1.3.1.9). Catalysed by enoyl-[acyl-carrier protein] reductase I: Lj0g3v0249039.2, Lj3g3v3513650.1.
* Octadecanoyl-[acyl-carrier protein] => Oleoyl-[acyl-carrier protein]. Octadecanoyl-[acyl-carrier protein] + 2 Reduced ferredoxin + Oxygen + 2 H+ <=> Oleoyl-[acyl-carrier protein] + 2 Oxidized ferredoxin + 2 H2O (R03370, EC 1.14.19.2). Catalysed by acyl-[acyl-carrier protein] desaturase: Lj4g3v0510250.1, Lj1g3v0264200.1, Lj0g3v0353059.1.
* Oleoyl-[acyl-carrier protein] => (9Z)-Octadecenoic acid. Oleoyl-[acyl-carrier protein] + H2O <=> Acyl-carrier protein + (9Z)-Octadecenoic acid (R02814, EC 3.1.2.14). Catalysed by fatty acyl-ACP thioesterase A: Lj1g3v3557070.1.
* Octadecanoyl-[acyl-carrier protein] => Octadecanoic acid. Octadecanoyl-[acyl-carrier protein] + H2O <=> Acyl-carrier protein + Octadecanoic acid (R08163, EC 3.1.2.14). Catalysed by fatty acyl-ACP thioesterase A: Lj1g3v3557070.1.
* Octanoyl-[acp] => Octanoic acid. Octanoyl-[acp] + H2O <=> Acyl-carrier protein + Octanoic acid (R08157, EC 3.1.2.21). Catalysed by fatty acyl-ACP thioesterase B: Lj0g3v0119999.1, Lj1g3v1498440.1.
* Decanoyl-[acp] => Decanoic acid. Decanoyl-[acp] + H2O <=> Acyl-carrier protein + Decanoic acid (R08158, EC 3.1.2.21). Catalysed by fatty acyl-ACP thioesterase B: Lj0g3v0119999.1, Lj1g3v1498440.1.
* Dodecanoyl-[acyl-carrier protein] => Dodecanoic acid. Dodecanoyl-[acyl-carrier protein] + H2O <=> Acyl-carrier protein + Dodecanoic acid (R04014, EC 3.1.2.14, 3.1.2.21). Catalysed by fatty acyl-ACP thioesterase B: Lj0g3v0119999.1, Lj1g3v1498440.1.
* Tetradecanoyl-[acp] => Tetradecanoic acid. Tetradecanoyl-[acp] + H2O <=> Acyl-carrier protein + Tetradecanoic acid (R08159, EC 3.1.2.14). Catalysed by fatty acyl-ACP thioesterase B: Lj0g3v0119999.1, Lj1g3v1498440.1.
* Hexadecanoyl-[acp] => Hexadecanoic acid. Hexadecanoyl-[acp] + H2O <=> Acyl-carrier protein + Hexadecanoic acid (R01706, EC 3.1.2.14). Catalysed by fatty acyl-ACP thioesterase B: Lj0g3v0119999.1, Lj1g3v1498440.1.
* Hexadecanoyl-[acp] => Hexadecenoyl-[acyl-carrier protein]. Hexadecanoyl-[acp] + 2 Reduced ferredoxin + Oxygen + 2 H+ <=> Hexadecenoyl-[acyl-carrier protein] + 2 Oxidized ferredoxin + 2 H2O (R08161, EC 1.14.19.2). Catalysed by acyl-[acyl-carrier protein] desaturase: Lj4g3v0510250.1, Lj1g3v0264200.1, Lj0g3v0353059.1.
* Hexadecenoyl-[acyl-carrier protein] => (9Z)-Hexadecenoic acid. Hexadecenoyl-[acyl-carrier protein] + H2O <=> Acyl-carrier protein + (9Z)-Hexadecenoic acid (R08162, EC 3.1.2.14). Catalysed by fatty acyl-ACP thioesterase A: Lj1g3v3557070.1.
* Long-chain fatty acid => Long-chain acyl-CoA. ATP + Long-chain fatty acid + CoA <=> AMP + Diphosphate + Long-chain acyl-CoA (R00390, EC 6.2.1.3). Catalysed by long-chain-fatty-acid---CoA ligase: Lj0g3v0002899.2, Lj0g3v0002899.3, Lj0g3v0169949.1, Lj0g3v0169949.2, Lj0g3v0046889.1, Lj4g3v2580340.1, Lj6g3v0217230.1, Lj1g3v4833890.1, Lj2g3v2088200.1, Lj1g3v0814960.1, Lj0g3v0173579.1, Lj0g3v0251229.1, Lj4g3v0878920.1, Lj5g3v2057370.1, Lj5g3v2057370.2, Lj6g3v0291960.2, Lj3g3v3337810.1, Lj5g3v1575190.1, Lj5g3v1575190.2, Lj4g3v3003900.1, Lj4g3v3003900.2.
* Malonate => Malonyl-CoA. ATP + Malonate + CoA <=> AMP + Diphosphate + Malonyl-CoA (R12300, EC 6.2.1.76, 6.2.1.-). Catalysed by malonyl-CoA/methylmalonyl-CoA synthetase: Lj3g3v2312070.1.
* Long-chain acyl-[acyl-carrier protein] => Long-chain fatty acid. Long-chain acyl-[acyl-carrier protein] + H2O <=> Acyl-carrier protein + Long-chain fatty acid (R12329, EC 3.1.2.14, 3.1.2.21). Catalysed by fatty acyl-ACP thioesterase B: Lj0g3v0119999.1, Lj1g3v1498440.1; fatty acyl-ACP thioesterase A: Lj1g3v3557070.1.

Other genes on the map
* Lj1g3v2840250.1: - [K03955]
* Lj6g3v1721600.1: - [K03955]

Modules complete in this genome
* beta-Oxidation, acyl-CoA synthesis (M00086)
* Fatty acid biosynthesis, initiation (M00082)
* Fatty acid biosynthesis, elongation (M00083)
